Organism: Vitis vinifera
Source: GrapeCyc enzyme list, placed on PMN pathways by enzyme name (computationally predicted pathway/genome database)

Reaction steps:
1. GMP + H2O => guanosine + phosphate (EC 3.1.3.5)
   no enzyme is linked to this step in the database
2. guanosine + H2O => D-ribofuranose + guanine (EC 3.2.2.1)
   no enzyme is linked to this step in the database
3. H+ + H2O + guanine => xanthine + ammonium (EC 3.5.4.3)
   enzyme: guanine deaminase, encoded by Vitvi14g00413
4. xanthine + NAD+ + H2O <=> urate + NADH + H+ (EC 1.17.1.4)
   enzyme: xanthine:NAD+ oxidoreductase, encoded by Vitvi12g04259, Vitvi06g00205
5. H+ + H2O + guanosine => ammonium + xanthosine (EC 3.5.4.15)
   no enzyme is linked to this step in the database
   follows step 1
6. xanthosine + H2O => D-ribofuranose + xanthine (EC 3.2.2.1)
   no enzyme is linked to this step in the database

Genes (3): Vitvi14g00413, Vitvi12g04259, Vitvi06g00205

This is the pathway superpathway of guanosine nucleotides degradation (plants)

Identifier: PWY-6595
Pathway class: Guanosine Nucleotide Degradation
Part of: purine nucleotides degradation I (plants)
Sub-pathways: guanosine nucleotides degradation II; guanosine nucleotides degradation I
Linked pathways: urate -> urate conversion to allantoin I
Evidence in the reference record: curator inference

Summary (from the reference record of this pathway):
In most plants, purine nucleotides are completely degraded to CO2 and ammonia via the ureides (S)-(+)-allantoin and allantoate. This degradation proceeds via the intermediates xanthine and urate. The initial step of GMP degradation is the conversion of GMP to guanosine, which can be degraded to xanthine in two ways (via guanine or xanthosine) depending on the order in which a deaminase and a nucleosidase act. Studies in tea leaves and cultured Catharanthus roseus cells showed that guanosine deaminase activity was much higher than that of guanine deaminase. It indicates the degradation pathway of GMP via xanthosine is likely to be the major route in this plant. However, the guanosine deaminase enzymatic activity has not been reported from other sources. Regardless of the exact steps leading to its formation, xanthine is converted to urate by xanthine dehydrogenase [PMID 14726515], and the latter is converted to (S)-(+)-allantoin as described in urate conversion to allantoin I. The plant pathway is very similar to that found in mammals. However, mammals do not have the enzyme guanosine deaminase (EC 3.5.4.15) [PMID 14725335] (see purine nucleotides degradation II (aerobic)).
